G alpha (s) signalling events

Organism: Schizosaccharomyces pombe
Source: Reactome R-SPO-418555

Inferred computationally, by protein orthology, from the curated human pathway; names of forms and residue numbers follow that pathway's proteins.

References, PMID: 11007482, 9417641, 12036966

Part of: GPCR downstream signalling
Child pathways:
- GPER1 signaling

Members (sub-pathways included) (2): cgs1, pka1